Autophagy - animal - Trichoplusia ni (cabbage looper)
KEGG pathway tnl04140
Organism: Trichoplusia ni (cabbage looper) (Eukaryotes > Animals > Insects > Lepidoptera)
Genes are placed on KEGG's reference pathway by orthology. The organism may not use every step.
Class: Cellular Processes > Transport and catabolism

Interactions and regulation (reference wiring, genes placed by orthology):
  The complex of 113496051 [IGF1R] + Ilp3 group (Ilp3, 113497725 [INS], 113500591 [INS], 113506709 [INS]) activates chico.
  The complex of 113496051 [IGF1R] + Ilp3 group indirectly activates Ras85D/Ras64B/113501979 [MRAS].
  chico activates Pi3K92E/Pi3K21B.
  Pi3K92E/Pi3K21B activates Phosphatidylinositol-3,4,5-trisphosphate by phosphorylation.
  Phosphatidylinositol-3,4,5-trisphosphate activates Pdk1.
  Pdk1 activates Akt by phosphorylation.
  Akt inhibits gig by phosphorylation.
  gig inhibits Rheb.
  Rheb activates the complex of raptor + TOR1/mTor + Lst8.
  The complex of raptor + TOR1/mTor + Lst8 activates Tap42 and S6k.
  The complex of raptor + TOR1/mTor + Lst8 inhibits Atg1 and 113495768 [ATG13]/113499297 [ATG13] by phosphorylation.
  S6k indirectly inhibits chico.
  Tap42 activates mts.
  mts inhibits Atg1 by dephosphorylation.
  Atg1 activates 113504933 [ATG2]/113504964 [ATG2], Atg17, 113495768 [ATG13]/113499297 [ATG13], Atg6 and 113493451 [AMBRA1] by phosphorylation.
  Atg1 activates Atg14.
  113495768 [ATG13]/113499297 [ATG13] activates Atg9, Atg14 and Tango5.
  113495768 [ATG13]/113499297 [ATG13] binds Atg17.
  Atg17 activates Atg16.
  Tango5 activates Atg6.
  Atg6 activates 113497983 [NRBF2] and Pi3K59F.
  113497983 [NRBF2] activates Pi3K59F.
  Pi3K59F activates 1-Phosphatidyl-D-myo-inositol by phosphorylation.
  Atg14 activates 113497983 [NRBF2].
  Atg14 binds Atg6.
  113504933 [ATG2]/113504964 [ATG2] binds 113494873 [WIPI1_2]/113492167 [WDR45]/113499962 [WDR45].
  113494873 [WIPI1_2]/113492167 [WDR45]/113499962 [WDR45] activates Atg16.
  113493451 [AMBRA1] activates Atg6 by phosphorylation.
  113493451 [AMBRA1] activates 113507105 [TRAF6].
  113507105 [TRAF6] activates Atg1 by ubiquitination.
  Ras85D/Ras64B/113501979 [MRAS] indirectly activates Pdk1.
  Pten inhibits Phosphatidylinositol-3,4,5-trisphosphate by dephosphorylation.
  Dsor1 activates rl by phosphorylation.
  rl activates gig by phosphorylation.
  Rab8/Rab39 binds GDP.
  Rab8/Rab39 binds GTP.
  Rab8/Rab39 activates 113496361 [SQSTM1].
  113498713 [HIF1A] indirectly activates BNIP3.
  BNIP3 inhibits Rheb.
  The complex of RagA-B + RagC-D/113494868 [RRAGC_D] activates the complex of raptor + TOR1/mTor + Lst8.
  Lst8 binds TOR1/mTor.
  Lkb1 activates AMPKalpha by phosphorylation.
  AMPKalpha activates gig by phosphorylation.
  AMPKalpha inhibits raptor by phosphorylation.
  raptor binds TOR1/mTor.
  113500581 [CAMKK2] activates AMPKalpha by phosphorylation.
  113505551 [MAP3K7]/113507732 [MAP3K7] activates AMPKalpha by phosphorylation.
  Pka-C1 group (Pka-C1, 113501435 [PKA], 113506804 [PKA], 113506877 [PKA], 113508440 [PKA]) inhibits AMPKalpha, Atg1, 113495768 [ATG13]/113499297 [ATG13] and Atg8/113499685 [MAP1LC] by phosphorylation.
  Itpr inhibits Atg6.
  Syx17 activates Atg14.
  113501739 [SUPT20H] activates Atg9.
  Ire1/113507874 [ERN1] indirectly activates bsk.
  113508182 [EIF2AK3] activates eIF2alpha by phosphorylation.
  Gcn2 activates eIF2alpha by phosphorylation.
  113508514 [HMGB1] activates Atg6.
  Vps15 activates Pi3K59F.
  113503028 [MTMR3_4] inhibits 1-Phosphatidyl-1D-myo-inositol 3-phosphate by dephosphorylation.
  1-Phosphatidyl-1D-myo-inositol 3-phosphate activates 113494873 [WIPI1_2]/113492167 [WDR45]/113499962 [WDR45].
  Atg7 activates Atg12 and Atg8/113499685 [MAP1LC].
  Atg12 binds Atg5.
  Atg10 activates Atg12.
  Atg16 binds the complex of Atg5 + Atg12.
  113500068 [RAB33B] activates Atg16.
  The complex of Atg12 + Atg5 + Atg16 activates Atg3.
  The complex of Atg12 + Atg5 + Atg16 indirectly activates Atg8/113499685 [MAP1LC].
  Atg3 activates Atg8/113499685 [MAP1LC].
  Atg4a/Atg4b activates Atg8/113499685 [MAP1LC].
  Phosphatidylethanolamine binds Atg8/113499685 [MAP1LC].
  Atg8/113499685 [MAP1LC] binds bchs/113496361 [SQSTM1].
  bchs/113496361 [SQSTM1] binds RpL40 group (RpL40, 113500265 [RP-S27Ae], 113506374 [RP-S27Ae], 113503470 [UBB_C], 113503581 [UBB_C]).
  Syx17 binds Snap29.
  Ykt6 binds Snap29.
  Snap29 binds Syx7.
  Atg8/113499685 [MAP1LC] binds 113493225 [EPG5], 113492785 [PLEKHM1], Vps11 group (Vps11, Vps16A, dor, car, Vps39, lt), Bruce and Grasp65.
  113493225 [EPG5] binds Rab7.
  Grasp65 binds 113501292 [LAMP1_2].
  Vps11 group binds Rab7.
  113492785 [PLEKHM1] binds Rab7.

Genes:
  Ilp3 (113495219): insulin-related peptide 4 [K04526]
  113497725: insulin-related peptide 2-like [K04526]
  113500591: bombyxin B-2-like [K04526]
  113506709: bombyxin A-1 homolog isoform X1 [K04526]
  113496051: insulin-like growth factor 1 receptor isoform X1 [K05087; EC 2.7.10.1]
  chico (113497656): insulin receptor substrate 2-B isoform X1 [K16172]
  Pi3K92E (113504471): phosphatidylinositol 4,5-bisphosphate 3-kinase catalytic subunit delta isoform [K00922; EC 2.7.1.153]
  Pi3K21B (113497575): phosphatidylinositol 3-kinase regulatory subunit gamma [K02649]
  Pdk1 (113496147): 3-phosphoinositide-dependent protein kinase 1 isoform X1 [K06276; EC 2.7.11.1]
  Akt (113495656): RAC serine/threonine-protein kinase [K04456; EC 2.7.11.1]
  Pten (113497664): phosphatidylinositol 3,4,5-trisphosphate 3-phosphatase and dual-specificity protein phosphatase PTEN [K01110; EC 3.1.3.16, 3.1.3.48, 3.1.3.67]
  Ras85D (113493805): GTPase HRas [K07827]
  113501979: ras-related protein M-Ras-like isoform X1 [K07831]
  Ras64B (113502222): ras-like protein 2 [K07830]
  Dsor1 (113503523): dual specificity mitogen-activated protein kinase kinase dSOR1 [K04368; EC 2.7.12.2]
  rl (113491757): mitogen-activated protein kinase ERK-A [K04371; EC 2.7.11.24]
  113498713: uncharacterized protein LOC113498713 isoform X1 [K08268]
  gig (113508080): tuberin [K07207]
  BNIP3 (113491640): BCL2/adenovirus E1B 19 kDa protein-interacting protein 3 isoform X1 [K15464]
  Rheb (113495052): GTP-binding protein Rheb homolog [K07208]
  raptor (113508095): regulatory-associated protein of mTOR isoform X1 [K07204]
  TOR1 (113507623): serine/threonine-protein kinase Tor-like isoform X1 [K07203; EC 2.7.11.1]
  mTor (113507625): serine/threonine-protein kinase mTOR [K07203; EC 2.7.11.1]
  Lst8 (113501701): target of rapamycin complex subunit lst8 [K08266]
  S6k (113504422): ribosomal protein S6 kinase beta-2 [K04688; EC 2.7.11.1]
  Tap42 (113496598): immunoglobulin-binding protein 1 [K17606]
  mts (113499516): serine/threonine-protein phosphatase 2A catalytic subunit beta isoform [K04382; EC 3.1.3.16]
  Atg1 (113498426): serine/threonine-protein kinase unc-51 [K08269; EC 2.7.11.1]
  113495768: autophagy-related protein 13 homolog isoform X1 [K08331]
  113499297: autophagy-related protein 13 homolog [K08331]
  Atg17 (113501058): RB1-inducible coiled-coil protein 1 isoform X1 [K17589]
  113504933: autophagy-related protein 2 homolog A-like [K17906]
  113504964: autophagy-related protein 2 homolog A-like [K17906]
  113494873: WD repeat domain phosphoinositide-interacting protein 2 isoform X1 [K17908]
  113492167: WD repeat domain phosphoinositide-interacting protein 3 [K22991]
  113499962: WD repeat domain phosphoinositide-interacting protein 4-like [K22991]
  Atg9 (113495905): autophagy-related protein 9A [K17907]
  113501739: transcription factor SPT20 homolog [K21245]
  Rab8 (113505027): ras-related protein Rab-8A isoform X1 [K07901]
  Rab39 (113500058): ras-related protein Rab-39B [K07925]
  113496361: sequestosome-1-like isoform X1 [K14381]
  IKKepsilon (113505335): serine/threonine-protein kinase TBK1 [K05410; EC 2.7.11.10]
  Rab1 (113498457): ras-related protein ORAB-1 [K07874]
  RagA-B (113492867): ras-related GTP-binding protein [K16185]
  113494868: ras-related GTP-binding protein D-like [K16186]
  RagC-D (113497018): ras-related GTP-binding protein C-like [K16186]
  Lkb1 (113502394): serine/threonine-protein kinase STK11 isoform X1 [K07298; EC 2.7.11.1]
  AMPKalpha (113503039): 5'-AMP-activated protein kinase catalytic subunit alpha-2 isoform X1 [K07198; EC 2.7.11.31]
  113501435: cAMP-dependent protein kinase catalytic subunit alpha-like [K04345; EC 2.7.11.11]
  Pka-C1 (113505229): cAMP-dependent protein kinase catalytic subunit [K04345; EC 2.7.11.11]
  113506804: cAMP-dependent protein kinase catalytic subunit [K04345; EC 2.7.11.11]
  113506877: cAMP-dependent protein kinase catalytic subunit alpha-like [K04345; EC 2.7.11.11]
  113508440: cAMP-dependent protein kinase catalytic subunit-like [K04345; EC 2.7.11.11]
  bsk (113503670): stress-activated protein kinase JNK isoform X1 [K04440; EC 2.7.11.24]
  Atg6 (113505110): beclin-1-like protein [K08334]
  113497983: nuclear receptor-binding factor 2-like [K21246]
  Vps15 (113494260): phosphoinositide 3-kinase regulatory subunit 4 isoform X1 [K08333; EC 2.7.11.1]
  Pi3K59F (113493781): phosphatidylinositol 3-kinase catalytic subunit type 3 isoform X1 [K00914; EC 2.7.1.137]
  Atg14 (113501377): beclin 1-associated autophagy-related key regulator [K17889]
  113493451: uncharacterized protein LOC113493451 [K17985]
  113507105: TNF receptor-associated factor 6-like [K03175; EC 2.3.2.27]
  Tango5 (113494234): vacuole membrane protein 1 [K21248]
  Syx17 (113506778): uncharacterized protein LOC113506778 isoform X1 [K08491]
  113500581: calcium/calmodulin-dependent protein kinase kinase 2 [K07359; EC 2.7.11.17]
  113505551: mitogen-activated protein kinase kinase kinase 7-like [K04427; EC 2.7.11.25]
  113507732: LOW QUALITY PROTEIN: mitogen-activated protein kinase kinase kinase 7-like [K04427; EC 2.7.11.25]
  Ire1 (113492025): serine/threonine-protein kinase/endoribonuclease IRE1-like [K08852; EC 2.7.11.1, 3.1.26.-]
  113507874: LOW QUALITY PROTEIN: serine/threonine-protein kinase/endoribonuclease IRE1-like [K08852; EC 2.7.11.1, 3.1.26.-]
  Itpr (113498357): inositol 1,4,5-trisphosphate receptor isoform X1 [K04958]
  113508514: high mobility group protein DSP1-like isoform X1 [K10802]
  113508182: eukaryotic translation initiation factor 2-alpha kinase-like [K08860; EC 2.7.11.1]
  Gcn2 (113504773): eIF-2-alpha kinase GCN2 [K16196; EC 2.7.11.1]
  eIF2alpha (113494236): eukaryotic translation initiation factor 2 subunit 1 [K03237]
  113503028: myotubularin-related protein 4 isoform X1 [K18082; EC 3.1.3.48, 3.1.3.64, 3.1.3.95]
  Atg12 (113494846): autophagy protein 12-like [K08336]
  Atg5 (113492520): autophagy protein 5 [K08339]
  Atg16 (113496719): autophagy-related protein 16 isoform X1 [K17890]
  Atg7 (113503546): ubiquitin-like modifier-activating enzyme ATG7 [K08337]
  Atg10 (113497429): ubiquitin-like-conjugating enzyme ATG10 isoform X1 [K17888]
  Atg3 (113493077): ubiquitin-like-conjugating enzyme ATG3 [K08343]
  113500068: putative Ras-related protein Rab-33 [K07920]
  Atg8 (113495885): gamma-aminobutyric acid receptor-associated protein [K08341]
  113499685: uncharacterized protein LOC113499685 [K10435]
  Atg4a (113500967): cysteine protease ATG4B [K08342; EC 3.4.22.-]
  Atg4b (113504765): LOW QUALITY PROTEIN: cysteine protease ATG4D [K08342; EC 3.4.22.-]
  bchs (113497332): WD repeat and FYVE domain-containing protein 3 isoform X1 [K22262]
  RpL40 (113497311): ubiquitin-60S ribosomal protein L40 [K02927]
  113500265: LOW QUALITY PROTEIN: ubiquitin-40S ribosomal protein S27a-like [K02977]
  113506374: ubiquitin-40S ribosomal protein S27a [K02977]
  113503470: polyubiquitin-C [K08770]
  113503581: polyubiquitin-A [K08770]
  Snap29 (113503064): synaptosomal-associated protein 29 [K08509]
  Ykt6 (113495661): synaptobrevin homolog YKT6 [K08516]
  Syx7 (113505867): syntaxin-7 [K08488]
  113493225: uncharacterized protein LOC113493225 [K23883]
  113492785: uncharacterized protein LOC113492785 [K23282]
  Vps11 (113499665): vacuolar protein sorting-associated protein 11 homolog [K20179]
  Vps16A (113505783): vacuolar protein sorting-associated protein 16 homolog [K20180]
  dor (113494747): vacuolar protein sorting-associated protein 18 homolog [K20181]
  car (113502835): vacuolar protein sorting-associated protein 33A [K20182]
  Vps39 (113496082): vam6/Vps39-like protein [K20183]
  lt (113508088): vacuolar protein sorting-associated protein 41 homolog [K20184]
  Bruce (113492500): LOW QUALITY PROTEIN: baculoviral IAP repeat-containing protein 6-like [K10586; EC 2.3.2.23]
  Grasp65 (113508010): Golgi reassembly-stacking protein 2 [K26797]
  Rab7 (113492607): ras-related protein Rab-7a [K07897; EC 3.6.5.2]
  113501292: lysosome-associated membrane glycoprotein 1-like isoform X1 [K06528]
  CatD (113500335): lysosomal aspartic protease [K01379; EC 3.4.23.5]
  [EC:3.4.23.5]
  Bcp (113499849): cathepsin L-like [K01365; EC 3.4.22.15]
  113506377: cathepsin L-like [K01365; EC 3.4.22.15]
  113491926: cathepsin B-like [K01363; EC 3.4.22.1]
  113491927: cathepsin B-like [K01363; EC 3.4.22.1]
  113499462: cathepsin B-like cysteine proteinase 3 [K01363; EC 3.4.22.1]
